# Thhalv10008338m.g targets

Organism: Eutrema salsugineum
Source: PlantRegMap
Method: promoter motif matches that lie in conserved elements or pass the FunTFBS conservation filter

Targets with a functional binding site (FunTFBS) (61):
Thhalv10000323m.g, Thhalv10000459m.g, Thhalv10000852m.g, Thhalv10001478m.g, Thhalv10001954m.g, Thhalv10004614m.g, Thhalv10005002m.g, Thhalv10005342m.g, Thhalv10005735m.g, Thhalv10006646m.g, Thhalv10006702m.g, Thhalv10006719m.g, Thhalv10007256m.g, Thhalv10008114m.g, Thhalv10008732m.g, Thhalv10010492m.g, Thhalv10011142m.g, Thhalv10011471m.g, Thhalv10011528m.g, Thhalv10011739m.g, Thhalv10011841m.g, Thhalv10012987m.g, Thhalv10013064m.g, Thhalv10013548m.g, Thhalv10014008m.g,
Thhalv10014291m.g, Thhalv10014614m.g, Thhalv10014634m.g, Thhalv10014689m.g, Thhalv10015417m.g, Thhalv10016146m.g, Thhalv10016397m.g, Thhalv10016783m.g, Thhalv10017821m.g, Thhalv10018086m.g, Thhalv10018268m.g, Thhalv10019884m.g, Thhalv10019886m.g, Thhalv10019917m.g, Thhalv10020404m.g, Thhalv10020494m.g, Thhalv10020782m.g, Thhalv10020816m.g, Thhalv10021872m.g, Thhalv10022088m.g, Thhalv10023264m.g, Thhalv10024193m.g, Thhalv10024354m.g, Thhalv10024361m.g, Thhalv10024685m.g,
Thhalv10024708m.g, Thhalv10025403m.g, Thhalv10025672m.g, Thhalv10026275m.g, Thhalv10026839m.g, Thhalv10026899m.g, Thhalv10026963m.g, Thhalv10027919m.g, Thhalv10028089m.g, Thhalv10028301m.g, Thhalv10028954m.g

Targets with a motif in a conserved element (155):
Thhalv10000124m.g, Thhalv10000418m.g, Thhalv10000653m.g, Thhalv10000833m.g, Thhalv10001014m.g, Thhalv10001347m.g, Thhalv10001515m.g, Thhalv10001731m.g, Thhalv10002555m.g, Thhalv10002594m.g, Thhalv10002599m.g, Thhalv10003044m.g, Thhalv10003116m.g, Thhalv10003531m.g, Thhalv10003548m.g, Thhalv10003722m.g, Thhalv10003870m.g, Thhalv10004009m.g, Thhalv10004098m.g, Thhalv10004181m.g, Thhalv10004224m.g, Thhalv10004486m.g, Thhalv10004687m.g, Thhalv10004734m.g, Thhalv10004892m.g,
Thhalv10005010m.g, Thhalv10005149m.g, Thhalv10005188m.g, Thhalv10005279m.g, Thhalv10005455m.g, Thhalv10005520m.g, Thhalv10005668m.g, Thhalv10005782m.g, Thhalv10005819m.g, Thhalv10006201m.g, Thhalv10006355m.g, Thhalv10006767m.g, Thhalv10006884m.g, Thhalv10006925m.g, Thhalv10007124m.g, Thhalv10007195m.g, Thhalv10007456m.g, Thhalv10007729m.g, Thhalv10007737m.g, Thhalv10007807m.g, Thhalv10007837m.g, Thhalv10007953m.g, Thhalv10008044m.g, Thhalv10008200m.g, Thhalv10008405m.g,
Thhalv10008513m.g, Thhalv10008621m.g, Thhalv10008803m.g, Thhalv10009282m.g, Thhalv10009743m.g, Thhalv10009797m.g, Thhalv10009880m.g, Thhalv10010087m.g, Thhalv10010103m.g, Thhalv10010773m.g, Thhalv10010820m.g, Thhalv10010829m.g, Thhalv10010934m.g, Thhalv10011430m.g, Thhalv10011467m.g, Thhalv10011499m.g, Thhalv10012372m.g, Thhalv10012494m.g, Thhalv10012551m.g, Thhalv10012678m.g, Thhalv10012938m.g, Thhalv10013004m.g, Thhalv10013016m.g, Thhalv10013333m.g, Thhalv10013350m.g,
Thhalv10013521m.g, Thhalv10013539m.g, Thhalv10013566m.g, Thhalv10013607m.g, Thhalv10013687m.g, Thhalv10013726m.g, Thhalv10014288m.g, Thhalv10014448m.g, Thhalv10014635m.g, Thhalv10014732m.g, Thhalv10014966m.g, Thhalv10015340m.g, Thhalv10015969m.g, Thhalv10016030m.g, Thhalv10016066m.g, Thhalv10016741m.g, Thhalv10016779m.g, Thhalv10016920m.g, Thhalv10016968m.g, Thhalv10017008m.g, Thhalv10017042m.g, Thhalv10017048m.g, Thhalv10017336m.g, Thhalv10017559m.g, Thhalv10017699m.g,
Thhalv10017881m.g, Thhalv10017966m.g, Thhalv10018408m.g, Thhalv10018620m.g, Thhalv10019271m.g, Thhalv10019333m.g, Thhalv10019736m.g, Thhalv10019832m.g, Thhalv10020521m.g, Thhalv10020542m.g, Thhalv10020649m.g, Thhalv10020660m.g, Thhalv10020705m.g, Thhalv10020724m.g, Thhalv10021083m.g, Thhalv10021138m.g, Thhalv10021708m.g, Thhalv10021763m.g, Thhalv10022195m.g, Thhalv10022442m.g, Thhalv10022917m.g, Thhalv10023512m.g, Thhalv10023513m.g, Thhalv10023548m.g, Thhalv10023609m.g,
Thhalv10024261m.g, Thhalv10024300m.g, Thhalv10024334m.g, Thhalv10024446m.g, Thhalv10024590m.g, Thhalv10024776m.g, Thhalv10024915m.g, Thhalv10024941m.g, Thhalv10025075m.g, Thhalv10025087m.g, Thhalv10025130m.g, Thhalv10025183m.g, Thhalv10025479m.g, Thhalv10025594m.g, Thhalv10025641m.g, Thhalv10025798m.g, Thhalv10025865m.g, Thhalv10025877m.g, Thhalv10025979m.g, Thhalv10026084m.g, Thhalv10026551m.g, Thhalv10026626m.g, Thhalv10026711m.g, Thhalv10026757m.g, Thhalv10027504m.g,
Thhalv10027596m.g, Thhalv10027844m.g, Thhalv10028761m.g, Thhalv10028803m.g, Thhalv10028842m.g
